MapMan bin: Protein homeostasis > ubiquitin-proteasome system > N-degron pathways > Ac/N-degron pathway > Doa10 E3 ubiquitin ligase complex > E2 ubiquitin-conjugating component Ubc33/34
Species: Oryza sativa ssp. japonica
Database: MapMan bin assignment (PLAZA 5.0)
Identifier: 19.2.1.1.1.3
Parent bin: Protein homeostasis > ubiquitin-proteasome system > N-degron pathways > Ac/N-degron pathway > Doa10 E3 ubiquitin ligase complex

Genes assigned to this bin (1):
- LOC4340379 (ubiquitin-conjugating enzyme E2 34)
